A KEGG organism pathway
Organism: Hyphomonas neptunium (Prokaryotes > Bacteria > Alphaproteobacteria > Hyphomonas)
The steps and any description are KEGG's general ones. This genome's genes are matched to them by orthology.

## Reactions
* di-trans,poly-cis-Undecaprenyl diphosphate => di-trans,poly-cis-Undecaprenyl phosphate. di-trans,poly-cis-Undecaprenyl diphosphate + H2O <=> di-trans,poly-cis-Undecaprenyl phosphate + Orthophosphate (R05627, EC 3.6.1.27). Catalysed by undecaprenyl-diphosphatase: HNE_0091.

This pathway is Teichoic acid biosynthesis - Hyphomonas neptunium.
KEGG pathway hne00552
Class: Metabolism > Glycan biosynthesis and metabolism
